Glycogen biosynthesis in Chelonobacter oris

Class: Glycan biosynthesis. Proteins placed by automatic annotation (unreviewed entries).

Member: glucose-1-phosphate adenylyltransferase (EC 2.7.7.27). Genes: glgC (OA57_06700, A0A0A3ARX4)
  alpha-D-glucose 1-phosphate + ATP + H(+) = ADP-alpha-D-glucose + diphosphate [RHEA:12120]
Member: starch synthase (EC 2.4.1.21). Genes: glgA (OA57_06695, A0A0A3AMF4)
  [(1->4)-alpha-D-glucosyl](n) + ADP-alpha-D-glucose = [(1->4)-alpha-D-glucosyl](n+1) + ADP + H(+) [RHEA:18189]
Other members. Genes: glgB (OA57_06710, A0A0A3BAD8)
